Organism: Oryza barthii

Inferred computationally, by protein orthology, from the curated rice pathway; names of forms and residue numbers follow that pathway's proteins.

Steps (the source gives no order; links and order are inferred where one step's product is used by another):

Step 1: Localization of GRF10
Equation: OBART02G27850 [cytosol] => OBART02G27850 [nucleoplasm]
Leads to: step 2

Step 2: GRF10:GIF1 complex formation
Equation: OBART03G33090 + OBART02G27850 => GRF10:GIF1 complex
Compartment: nucleoplasm
Where:
  GRF10:GIF1 complex = complex of OBART03G33090, OBART02G27850

Step 3: Localization of GRF6
Equation: OBART03G32870 [cytosol] => OBART03G32870 [nucleoplasm]
Leads to: step 4

Step 4: GRF6:GIF1 complex formation
Equation: OBART03G33090 + OBART03G32870 => GRF6:GIF1 complex
Compartment: nucleoplasm
Where:
  GRF6:GIF1 complex = complex of OBART03G33090, OBART03G32870

Step 5: Localization of IDS1
Equation: OBART03G38950 [cytosol] => OBART03G38950 [nucleoplasm]
Leads to: step 6

Step 6: IDS1:ASP1 complex formation
Equation: OBART08G03790 + OBART03G38950 => IDS1:ASP1 complex
Compartment: nucleoplasm
Where:
  IDS1:ASP1 complex = complex of OBART08G03790, OBART03G38950

Step 7: Localization of SNB
Equation: OBART07G08110 [cytosol] => OBART07G08110 [nucleoplasm]
Leads to: step 8

Step 8: SNB:ASP1 complex formation
Equation: OBART08G03790 + OBART07G08110 => SNB:ASP1 complex
Compartment: nucleoplasm
Where:
  SNB:ASP1 complex = complex of OBART07G08110, OBART08G03790

Step 9: Localization of GAMYB
Equation: OBART01G34660 [cytosol] => OBART01G34660 [nucleoplasm]

Step 10: Localization of SPL17
Equation: OBART09G14800 [cytosol] => OBART09G14800 [nucleoplasm]

Step 11: Localization of SPL14
Equation: OBART08G20010 [cytosol] => OBART08G20010 [nucleoplasm]

Step 12: Conversion of inactive cytokinin to active cytokinin
Equation: H2O + 9-ribosyl-trans-zeatin 5'-phosphate [cytosol] => trans-zeatin [cytosol] + D-ribose 5-phosphate [cytosol]
Catalysed by: OBART01G21120 [cytosol], hydrolase activity, hydrolyzing N-glycosyl compounds (EC 3.2.2)
Where:
  D-ribose 5-phosphate = D-ribofuranose 5-phosphate(2-)

Step 13: Localization of AFB2
Equation: OBART04G10950 [cytosol] => OBART04G10950 [nucleoplasm]

Step 14: Localization of TIR1
Equation: OBART05G03530 [cytosol] => OBART05G03530 [nucleoplasm]

Participating genes (12): OBART01G21120, OBART01G34660, OBART02G27850, OBART03G32870, OBART03G33090, OBART03G38950, OBART04G10950, OBART05G03530, OBART07G08110, OBART08G03790, OBART08G20010, OBART09G14800

Name of the pathway: Reproductive meristem phase change
Plant Reactome R-OBA-9608575; GO: vegetative to reproductive phase transition of meristem (GO:0010228)

Part of: Reproductive structure development